Organism: Lotus japonicus
Source: MapMan bin assignment (MapMan store resource 543)

Genes assigned to this bin (1):
- lotjagi1g1v0676000

MapMan bin: Coenzyme metabolism > iron-sulfur cluster assembly machinery > cytosolic CIA system > transfer phase > assembly factor (CIA1)
Identifier: 7.11.3.2.1
Parent bin: Coenzyme metabolism > iron-sulfur cluster assembly machinery > cytosolic CIA system > transfer phase
